EMBL GEMs Bacillus ndiopicus: Sulfur metabolism
Organism: Bacillus ndiopicus
3 reactions and 2 genes.
The model file names no subsystems; reactions are grouped by the subsystem or pathway that their identifiers have in BiGG, VMH, KEGG or MetaCyc, so a group may be only a fragment of its pathway.

- Adenosine 5'-phosphosulfate + Reduced thioredoxin → AMP + 2 H+ + Sulfite + Oxidized thioredoxin in the cytosol. Adenosine 5'-phosphosulfate reductase; (EC 1.8.4.10), encoded by WP_042477399.1.
- Reduced FMN + O2 + Taurine → Aminoacetaldehyde + FMN + H+ + H2O + Sulfite in the cytosol. FMNH2 dependent monooxygenase, no gene assigned.
- Aminoacetaldehyde + H2O + NAD+ → Glycine + 2 H+ + NADH in the cytosol. Aminoacetaldehyde oxidation, encoded by WP_042478547.1.

Genes: WP_042478547.1, WP_042477399.1